Organism: Cannabis sativa

Inferred computationally, by protein orthology, from the curated rice pathway; names of forms and residue numbers follow that pathway's proteins.

Steps in order:

Step 1. Proline dehydrogenase
Reaction: FAD + L-Pro => FADH2 + 1PYR-5COOH
Compartment: mitochondrial matrix
Catalyst: LOC115701162, proline dehydrogenase activity (EC 1.5.5.2)
Where:
  L-Pro = L-proline zwitterion
  1PYR-5COOH = (S)-1-pyrroline-5-carboxylate
Followed by: step 2

Step 2. 1-pyrroline-5-carboxylate dehydrogenase
Reaction: H2O + 1PYR-5COOH [mitochondrial matrix] + NAD+ [mitochondrial matrix] => NADH [mitochondrial matrix] + L-Glu [mitochondrial matrix]
Catalyst: Aldehyde dehydrogenase [mitochondrial matrix], L-glutamate gamma-semialdehyde dehydrogenase (NAD+) activity (EC 1.2.1.88)
Where:
  L-Glu = L-glutamate(1-)
  Aldehyde dehydrogenase = any of evm.TU.02.1046, LOC115709636, Homologues of Succinate-semialdehyde dehydrogenase
  Homologues of Succinate-semialdehyde dehydrogenase = any of evm.TU.02.1113, LOC115705451

Genes (5): LOC115701162, LOC115705451, LOC115709636, evm.TU.02.1046, evm.TU.02.1113

These steps make up the pathway: Proline degradation
Plant Reactome R-CSC-1119337; GO: L-proline catabolic process (GO:0006562)

Parent pathway: Amino acid catabolism